Lipid metabolism > sphingolipid biosynthesis > glycosylinositol phosphorylceramide (GIPC) biosynthesis > inositol phosphorylceramide glucuronosyltransferase (IPUT1)
Glycine max, MapMan bin assignment (PLAZA 5.0)

Identifier: 5.4.14.2
Parent bin: Lipid metabolism > sphingolipid biosynthesis > glycosylinositol phosphorylceramide (GIPC) biosynthesis

Genes assigned to this bin (3):
- LOC100810905 (inositol phosphorylceramide glucuronosyltransferase 1)
- LOC100813990 (inositol phosphorylceramide glucuronosyltransferase 1)
- LOC100800761 (inositol phosphorylceramide glucuronosyltransferase 1)
